Organism: Cicer arietinum. Proteins placed by automatic annotation (unreviewed entries).

Sub-pathway: L-tryptophan from chorismate
Step 4 of 5: indole-3-glycerol-phosphate synthase (EC 4.1.1.48). Genes: LOC101503262 (A0A1S2XL93)
  1-(2-carboxyphenylamino)-1-deoxy-D-ribulose 5-phosphate + H(+) = (1S,2R)-1-C-(indol-3-yl)glycerol 3-phosphate + CO2 + H2O [RHEA:23476]
Step 5 of 5: tryptophan synthase (EC 4.2.1.20). Genes: LOC101507894 (A0A1S2XT06), LOC101502024 (A0A1S2Y635), LOC101505552 (A0A1S2Y6A7), LOC101504226 (A0A1S2YX36)
  (1S,2R)-1-C-(indol-3-yl)glycerol 3-phosphate + L-serine = D-glyceraldehyde 3-phosphate + L-tryptophan + H2O [RHEA:10532]

Not placed at a step:
Other members. Genes: LOC101489414 (A0A1S2Y043), LOC101507925 (A0A1S2Y7M8), LOC101501504 (A0A1S2Y8F3)

Pathway: L-tryptophan biosynthesis (amino-acid biosynthesis) in Cicer arietinum.
